# Valine, leucine and isoleucine degradation - Xiphophorus hellerii (green swordtail)
KEGG pathway xhe00280
Organism: Xiphophorus hellerii (green swordtail) (Eukaryotes > Animals > Fishes > other Teleostei)
Derived from the reference map by orthology, which does not show that the pathway is active here.
Class: Metabolism > Amino acid metabolism

## Leucine degradation, leucine => acetoacetate + acetyl-CoA (module M00036, complete in this genome)
1) L-Leucine <=> 4-Methyl-2-oxopentanoate. L-Leucine + 2-Oxoglutarate <=> 4-Methyl-2-oxopentanoate + L-Glutamate (R01090, EC 2.6.1.42). Catalysed by branched-chain amino acid aminotransferase: bcat2 (116735956), bcat1 (116736735).
2) 4-Methyl-2-oxopentanoate + Enzyme N6-(lipoyl)lysine => [Dihydrolipoyllysine-residue (2-methylpropanoyl)transferase] S-(3-methylbutanoyl)dihydrolipoyllysine. 4-Methyl-2-oxopentanoate + Thiamin diphosphate <=> 3-Methyl-1-hydroxybutyl-ThPP + CO2 (R07601, EC 1.2.4.4). Catalysed by 2-oxoisovalerate dehydrogenase E1 component subunit alpha: 116708097, 116716574; 2-oxoisovalerate dehydrogenase E1 component subunit beta: bckdhb (116717245). Then: 3-Methyl-1-hydroxybutyl-ThPP + Enzyme N6-(lipoyl)lysine <=> [Dihydrolipoyllysine-residue (2-methylpropanoyl)transferase] S-(3-methylbutanoyl)dihydrolipoyllysine + Thiamin diphosphate (R07602, EC 1.2.4.4). Catalysed by 2-oxoisovalerate dehydrogenase E1 component subunit alpha: 116708097, 116716574; 2-oxoisovalerate dehydrogenase E1 component subunit beta: bckdhb.
3) [Dihydrolipoyllysine-residue (2-methylpropanoyl)transferase] S-(3-methylbutanoyl)dihydrolipoyllysine => 3-Methylbutanoyl-CoA + Enzyme N6-(dihydrolipoyl)lysine. 3-Methylbutanoyl-CoA + Enzyme N6-(dihydrolipoyl)lysine <=> CoA + [Dihydrolipoyllysine-residue (2-methylpropanoyl)transferase] S-(3-methylbutanoyl)dihydrolipoyllysine (R04097, EC 2.3.1.168). Catalysed by 2-oxoisovalerate dehydrogenase E2 component (dihydrolipoyl transacylase): dbt (116725624).
4) Enzyme N6-(dihydrolipoyl)lysine => Enzyme N6-(lipoyl)lysine. Enzyme N6-(dihydrolipoyl)lysine + NAD+ <=> Enzyme N6-(lipoyl)lysine + NADH + H+ (R07618, EC 1.8.1.4). Catalysed by dihydrolipoyl dehydrogenase: dld (116709336).
5) From the product of step 3: 3-Methylbutanoyl-CoA => 3-Methylcrotonyl-CoA. 3-Methylbutanoyl-CoA + FAD <=> 3-Methylcrotonyl-CoA + FADH2 (R04095, EC 1.3.8.4, 1.3.8.7). Catalysed by acyl-CoA dehydrogenase: acadm (116721983); isovaleryl-CoA dehydrogenase: ivd (116708824), 116709605.
6) 3-Methylcrotonyl-CoA => 3-Methylglutaconyl-CoA. ATP + 3-Methylcrotonyl-CoA + HCO3- <=> ADP + Orthophosphate + 3-Methylglutaconyl-CoA (R04138, EC 6.4.1.4). Catalysed by 3-methylcrotonyl-CoA carboxylase alpha subunit: mccc1 (116725671); 3-methylcrotonyl-CoA carboxylase beta subunit: 116725160, mccc2 (116729682), 116730888.
7) 3-Methylglutaconyl-CoA <=> (S)-3-Hydroxy-3-methylglutaryl-CoA. (S)-3-Hydroxy-3-methylglutaryl-CoA <=> 3-Methylglutaconyl-CoA + H2O (R02085, EC 4.2.1.18). Catalysed by methylglutaconyl-CoA hydratase: auh (116723835).
8) (S)-3-Hydroxy-3-methylglutaryl-CoA => Acetoacetate. (S)-3-Hydroxy-3-methylglutaryl-CoA <=> Acetyl-CoA + Acetoacetate (R01360, EC 4.1.3.4). Catalysed by hydroxymethylglutaryl-CoA lyase: hmgcl (116708519), hmgcll1 (116713638).

## Propanoyl-CoA metabolism, propanoyl-CoA => succinyl-CoA (module M00741, complete in this genome)
1) Propanoyl-CoA => (S)-Methylmalonyl-CoA. ATP + Propanoyl-CoA + HCO3- <=> ADP + Orthophosphate + (S)-Methylmalonyl-CoA (R01859, EC 6.4.1.3). Catalysed by propionyl-CoA carboxylase alpha subunit: pcca (116713343); propionyl-CoA carboxylase beta subunit: pccb (116708656).
2) (S)-Methylmalonyl-CoA <=> (R)-Methylmalonyl-CoA. (R)-Methylmalonyl-CoA <=> (S)-Methylmalonyl-CoA (R02765, EC 5.1.99.1). Catalysed by methylmalonyl-CoA/ethylmalonyl-CoA epimerase: mcee (116719113).
3) (R)-Methylmalonyl-CoA <=> Succinyl-CoA (R00833, EC 5.4.99.2). Catalysed by methylmalonyl-CoA mutase: mmut (116733970).

## Further reactions
- 3-Methyl-2-oxobutanoic acid + Thiamin diphosphate => 2-Methyl-1-hydroxypropyl-ThPP. 3-Methyl-2-oxobutanoic acid + Thiamin diphosphate <=> 2-Methyl-1-hydroxypropyl-ThPP + CO2 (R07599, EC 1.2.4.4). Catalysed by 2-oxoisovalerate dehydrogenase E1 component subunit alpha: 116708097, 116716574; 2-oxoisovalerate dehydrogenase E1 component subunit beta: bckdhb.
- 2-Methyl-1-hydroxypropyl-ThPP + Enzyme N6-(lipoyl)lysine <=> [Dihydrolipoyllysine-residue (2-methylpropanoyl)transferase] S-(2-methylpropanoyl)dihydrolipoyllysine + Thiamin diphosphate (R07600, EC 1.2.4.4). Catalysed by 2-oxoisovalerate dehydrogenase E1 component subunit alpha: 116708097, 116716574; 2-oxoisovalerate dehydrogenase E1 component subunit beta: bckdhb.
- (S)-3-Methyl-2-oxopentanoic acid + Thiamin diphosphate => 2-Methyl-1-hydroxybutyl-ThPP. (S)-3-Methyl-2-oxopentanoic acid + Thiamin diphosphate <=> 2-Methyl-1-hydroxybutyl-ThPP + CO2 (R07603, EC 1.2.4.4). Catalysed by 2-oxoisovalerate dehydrogenase E1 component subunit alpha: 116708097, 116716574; 2-oxoisovalerate dehydrogenase E1 component subunit beta: bckdhb.
- Enzyme N6-(lipoyl)lysine + 2-Methyl-1-hydroxybutyl-ThPP => [Dihydrolipoyllysine-residue (2-methylpropanoyl)transferase] S-(2-methylbutanoyl)dihydrolipoyllysine + Thiamin diphosphate. 2-Methyl-1-hydroxybutyl-ThPP + Enzyme N6-(lipoyl)lysine <=> [Dihydrolipoyllysine-residue (2-methylpropanoyl)transferase] S-(2-methylbutanoyl)dihydrolipoyllysine + Thiamin diphosphate (R07604, EC 1.2.4.4). Catalysed by 2-oxoisovalerate dehydrogenase E1 component subunit alpha: 116708097, 116716574; 2-oxoisovalerate dehydrogenase E1 component subunit beta: bckdhb.
- [Dihydrolipoyllysine-residue (2-methylpropanoyl)transferase] S-(2-methylbutanoyl)dihydrolipoyllysine => (S)-2-Methylbutanoyl-CoA + Enzyme N6-(dihydrolipoyl)lysine. (S)-2-Methylbutanoyl-CoA + Enzyme N6-(dihydrolipoyl)lysine <=> CoA + [Dihydrolipoyllysine-residue (2-methylpropanoyl)transferase] S-(2-methylbutanoyl)dihydrolipoyllysine (R03174, EC 2.3.1.168). Catalysed by 2-oxoisovalerate dehydrogenase E2 component (dihydrolipoyl transacylase): dbt.
- (S)-2-Methylbutanoyl-CoA => 2-Methylbut-2-enoyl-CoA. (S)-2-Methylbutanoyl-CoA + Acceptor <=> 2-Methylbut-2-enoyl-CoA + Reduced acceptor (R03172, EC 1.3.8.1, 1.3.8.5, 1.3.8.7). Catalysed by butyryl-CoA dehydrogenase: acads (116724746); acyl-CoA dehydrogenase: acadm; short-chain 2-methylacyl-CoA dehydrogenase: acadsb (116727535).
- 2-Methylbut-2-enoyl-CoA => (2S,3S)-3-Hydroxy-2-methylbutanoyl-CoA. (2S,3S)-3-Hydroxy-2-methylbutanoyl-CoA <=> 2-Methylbut-2-enoyl-CoA + H2O (R04204, EC 4.2.1.17). Catalysed by enoyl-CoA hydratase: echs1 (116713694); enoyl-CoA hydratase / 3-hydroxyacyl-CoA dehydrogenase / 3,2-trans-enoyl-CoA isomerase: ehhadh (116722977); enoyl-CoA hydratase / long-chain 3-hydroxyacyl-CoA dehydrogenase: hadhab (116708744).
- (2S,3S)-3-Hydroxy-2-methylbutanoyl-CoA <=> 2-Methylacetoacetyl-CoA. (2S,3S)-3-Hydroxy-2-methylbutanoyl-CoA + NAD+ <=> 2-Methylacetoacetyl-CoA + NADH + H+ (R04203, EC 1.1.1.178, 1.1.1.35). Catalysed by 3-hydroxyacyl-CoA dehydrogenase: hadh (116720694); enoyl-CoA hydratase / 3-hydroxyacyl-CoA dehydrogenase / 3,2-trans-enoyl-CoA isomerase: ehhadh; 3-hydroxyacyl-CoA dehydrogenase / 3-hydroxy-2-methylbutyryl-CoA dehydrogenase: hsd17b10 (116717817), 116717849, 116720286.
- 2-Methylacetoacetyl-CoA => Propanoyl-CoA + Acetyl-CoA. Propanoyl-CoA + Acetyl-CoA <=> CoA + 2-Methylacetoacetyl-CoA (R00927, EC 2.3.1.16). Catalysed by acetyl-CoA acyltransferase 2: acaa2 (116729793); acetyl-CoA acyltransferase: hadhb (116734222); acetyl-CoA acyltransferase 1: acaa1 (116720115).
- Acetyl-CoA <=> Acetoacetyl-CoA. 2 Acetyl-CoA <=> CoA + Acetoacetyl-CoA (R00238, EC 2.3.1.16, 2.3.1.9). Catalysed by acetyl-CoA C-acetyltransferase: acat1 (116728572), acat2 (116734466); acetyl-CoA acyltransferase 2: acaa2; acetyl-CoA acyltransferase: hadhb; acetyl-CoA acyltransferase 1: acaa1.
- Acetyl-CoA + Acetoacetyl-CoA => (S)-3-Hydroxy-3-methylglutaryl-CoA. (S)-3-Hydroxy-3-methylglutaryl-CoA + CoA <=> Acetyl-CoA + H2O + Acetoacetyl-CoA (R01978, EC 2.3.3.10). Catalysed by hydroxymethylglutaryl-CoA synthase: hmgcs1 (116724850).
- [Dihydrolipoyllysine-residue (2-methylpropanoyl)transferase] S-(2-methylpropanoyl)dihydrolipoyllysine => 2-Methylpropanoyl-CoA + Enzyme N6-(dihydrolipoyl)lysine. 2-Methylpropanoyl-CoA + Enzyme N6-(dihydrolipoyl)lysine <=> CoA + [Dihydrolipoyllysine-residue (2-methylpropanoyl)transferase] S-(2-methylpropanoyl)dihydrolipoyllysine (R02662, EC 2.3.1.168). Catalysed by 2-oxoisovalerate dehydrogenase E2 component (dihydrolipoyl transacylase): dbt.
- 2-Methylpropanoyl-CoA => 2-Methylprop-2-enoyl-CoA. 2-Methylpropanoyl-CoA + Acceptor <=> 2-Methylprop-2-enoyl-CoA + Reduced acceptor (R02661, EC 1.3.8.1, 1.3.8.5, 1.3.8.7, 1.3.99.-). Catalysed by butyryl-CoA dehydrogenase: acads; acyl-CoA dehydrogenase: acadm; short-chain 2-methylacyl-CoA dehydrogenase: acadsb; isobutyryl-CoA dehydrogenase: acad8 (116708337).
- 2-Methylprop-2-enoyl-CoA => (S)-3-Hydroxyisobutyryl-CoA. 2-Methylprop-2-enoyl-CoA + H2O <=> (S)-3-Hydroxyisobutyryl-CoA (R04224, EC 4.2.1.17). Catalysed by enoyl-CoA hydratase: echs1; enoyl-CoA hydratase / 3-hydroxyacyl-CoA dehydrogenase / 3,2-trans-enoyl-CoA isomerase: ehhadh; enoyl-CoA hydratase / long-chain 3-hydroxyacyl-CoA dehydrogenase: hadhab.
- (S)-3-Hydroxyisobutyryl-CoA => (S)-3-Hydroxyisobutyrate. (S)-3-Hydroxyisobutyryl-CoA + H2O <=> CoA + (S)-3-Hydroxyisobutyrate (R05064, EC 3.1.2.4). Catalysed by 3-hydroxyisobutyryl-CoA hydrolase: hibch (116722995).
- (S)-3-Hydroxyisobutyrate <=> (S)-Methylmalonate semialdehyde. (S)-3-Hydroxyisobutyrate + NAD+ <=> (S)-Methylmalonate semialdehyde + NADH + H+ (R05066, EC 1.1.1.31). Catalysed by 3-hydroxyisobutyrate dehydrogenase: hibadhb (116717485), hibadha (116731612).
- (S)-Methylmalonate semialdehyde => Methylmalonate. (S)-Methylmalonate semialdehyde + NAD+ + H2O <=> Methylmalonate + NADH + H+ (R03869, EC 1.2.1.3). Catalysed by aldehyde dehydrogenase (NAD+): 116708208, 116708209, 116717076, aldh3a2b (116728983), aldh16a1 (116736062); aldehyde dehydrogenase family 9 member A1: aldh9a1b (116721132), aldh9a1a.1 (116726383); aldehyde dehydrogenase family 7 member A1: aldh7a1 (116726093).
- Methylmalonate => (R)-Methylmalonyl-CoA. Methylmalonate + CoA + ATP <=> (R)-Methylmalonyl-CoA + AMP + Diphosphate (R03383, EC 6.2.1.-). Catalysed by malonyl-CoA/methylmalonyl-CoA synthetase: acsf3 (116718898).
- (S)-Methylmalonate semialdehyde => Methylmalonate. Methylmalonate + Hydrogen peroxide <=> (S)-Methylmalonate semialdehyde + Oxygen + H2O (R03871, EC 1.2.3.1). Catalysed by aldehyde oxidase: aox6 (116716236).
- 3-Methylcrotonyl-CoA <=> 3-Hydroxyisovaleryl-CoA. 3-Hydroxyisovaleryl-CoA <=> 3-Methylcrotonyl-CoA + H2O (R04137, EC 4.2.1.17). Catalysed by enoyl-CoA hydratase: echs1; enoyl-CoA hydratase / 3-hydroxyacyl-CoA dehydrogenase / 3,2-trans-enoyl-CoA isomerase: ehhadh; enoyl-CoA hydratase / long-chain 3-hydroxyacyl-CoA dehydrogenase: hadhab.
- Acetoacetate <=> Acetoacetyl-CoA. Succinyl-CoA + Acetoacetate <=> Succinate + Acetoacetyl-CoA (R00410, EC 2.8.3.5). Catalysed by 3-oxoacid CoA-transferase: oxct1a (116730470).
- Acetoacetate => Acetoacetyl-CoA. ATP + Acetoacetate + CoA <=> AMP + Diphosphate + Acetoacetyl-CoA (R01357, EC 6.2.1.16). Catalysed by acetoacetyl-CoA synthetase: aacs (116729944).
- L-Valine <=> 3-Methyl-2-oxobutanoic acid. L-Valine + 2-Oxoglutarate <=> 3-Methyl-2-oxobutanoic acid + L-Glutamate (R01214, EC 2.6.1.42). Catalysed by branched-chain amino acid aminotransferase: bcat2, bcat1.
- (R)-3-Amino-2-methylpropanoate <=> 2-Methyl-3-oxopropanoate. (R)-3-Amino-2-methylpropanoate + Pyruvate <=> 2-Methyl-3-oxopropanoate + L-Alanine (R02050, EC 2.6.1.40). Catalysed by alanine-glyoxylate transaminase / (R)-3-amino-2-methylpropionate-pyruvate transaminase: agxt2 (116724194).
- 2-Methyl-3-oxopropanoate => Propanoyl-CoA. 2-Methyl-3-oxopropanoate + CoA + NAD+ <=> Propanoyl-CoA + CO2 + NADH + H+ (R00922, EC 1.2.1.27). Catalysed by malonate-semialdehyde dehydrogenase (acetylating) / methylmalonate-semialdehyde dehydrogenase: aldh6a1 (116709301), 116734418.
- L-Isoleucine => (S)-3-Methyl-2-oxopentanoic acid. L-Isoleucine + H2O + Oxygen <=> (S)-3-Methyl-2-oxopentanoic acid + Ammonia + Hydrogen peroxide (R02197, EC 1.4.3.2). Catalysed by L-amino-acid oxidase: il4i1 (116708192), 116732114, 116732163, 116732189.
- L-Isoleucine <=> (S)-3-Methyl-2-oxopentanoic acid. L-Isoleucine + 2-Oxoglutarate <=> (S)-3-Methyl-2-oxopentanoic acid + L-Glutamate (R02199, EC 2.6.1.42). Catalysed by branched-chain amino acid aminotransferase: bcat2, bcat1.
- L-3-Aminoisobutanoate <=> (S)-Methylmalonate semialdehyde. L-3-Aminoisobutanoate + 2-Oxoglutarate <=> (S)-Methylmalonate semialdehyde + L-Glutamate (R04188, EC 2.6.1.22). Catalysed by 4-aminobutyrate aminotransferase / (S)-3-amino-2-methylpropionate transaminase: abat (116735756).

## Compounds on the reference map, across all species
Acetyl-CoA; Thiamin diphosphate; Succinyl-CoA; Propanoyl-CoA; L-Leucine; 3-Methyl-2-oxobutanoic acid; Acetoacetate; L-Valine; 4-Methyl-2-oxopentanoate; Acetoacetyl-CoA; 2-Methyl-3-oxopropanoate; (S)-3-Hydroxy-3-methylglutaryl-CoA; L-Isoleucine; 2-Methylpropanoyl-CoA; (S)-3-Methyl-2-oxopentanoic acid; (S)-Methylmalonyl-CoA; (R)-3-Amino-2-methylpropanoate; (R)-Methylmalonyl-CoA; Methylmalonate; 3-Methylbutanoyl-CoA; 3-Methylcrotonyl-CoA; 3-Methylglutaconyl-CoA; L-3-Aminoisobutanoate; 2-Methylacetoacetyl-CoA; 2-Methylbut-2-enoyl-CoA; 2-Methylprop-2-enoyl-CoA; (2S,3S)-3-Hydroxy-2-methylbutanoyl-CoA; Branched chain fatty acid; 3-Hydroxyisovaleryl-CoA; (S)-3-Hydroxyisobutyryl-CoA; (S)-3-Hydroxyisobutyrate; (S)-Methylmalonate semialdehyde; Enzyme N6-(lipoyl)lysine; Enzyme N6-(dihydrolipoyl)lysine; 3-Methyl-1-hydroxybutyl-ThPP; [Dihydrolipoyllysine-residue (2-methylpropanoyl)transferase] S-(3-methylbutanoyl)dihydrolipoyllysine; 2-Methyl-1-hydroxypropyl-ThPP; [Dihydrolipoyllysine-residue (2-methylpropanoyl)transferase] S-(2-methylpropanoyl)dihydrolipoyllysine; 2-Methyl-1-hydroxybutyl-ThPP; [Dihydrolipoyllysine-residue (2-methylpropanoyl)transferase] S-(2-methylbutanoyl)dihydrolipoyllysine; (S)-2-Methylbutanoyl-CoA; 3-Hydroxyisovalerate

## Modules complete in this genome
- Leucine degradation, leucine => acetoacetate + acetyl-CoA (M00036)
- Propanoyl-CoA metabolism, propanoyl-CoA => succinyl-CoA (M00741)

## Related pathways
- Citrate cycle (TCA cycle); Pyrimidine metabolism; Valine, leucine and isoleucine biosynthesis; Propanoate metabolism; Terpenoid backbone biosynthesis
